Histidine metabolism in unclassified Anaeroplasmataceae (metagenomic species pangenome msp_1389)
Subsystem of Gut microbiome atlas model msp_1389, a genome-scale metabolic model of unclassified Anaeroplasmataceae (metagenomic species pangenome msp_1389). It holds 5 reactions.
The model file names no subsystems; reactions are grouped by the subsystem or pathway that their identifiers have in BiGG, VMH, KEGG or MetaCyc, so a group may be only a fragment of its pathway.

- H2O + L-histidinol-phosphate → Phosphate + H+ + L-Histidinol in the cytosol. L-Histidinol-phosphate phosphohydrolase (EC 3.1.3.15), no gene assigned.
- 2-Oxoglutarate + L-histidinol-phosphate ⇌ L-Glutamate + imidazole acetol-phosphate in the cytosol. 5-Amino-2-oxopentanoate:2-oxoglutarate aminotransferase (EC 2.6.1.9), no gene assigned.
- L-Glutamate + 5-Formiminotetrahydrofolate ⇌ Tetrahydrofolate + N-Formimino-L-glutamate in the cytosol. 5-Formiminotetrahydrofolate:L-glutamate N-formiminotransferase (EC 2.1.2.5), no gene assigned.
- L-Glutamine + phosphoribulosylformimino-AICAR-phosphate → L-Glutamate + H+ + D-erythro-imidazol-glycerol-phosphate + AICAR in the cytosol. Imidazole-glycerol-3-phosphate synthase (EC 2.4.2.-, 4.1.3.-, 4.3.2.10), no gene assigned.
- D-erythro-imidazol-glycerol-phosphate → H2O + imidazole acetol-phosphate in the cytosol. D-erythro-1-(Imidazol-4-yl)glycerol 3-phosphate hydro-lyase (EC 4.2.1.19), no gene assigned.